One subsystem of EMBL GEMs Streptomyces vietnamensis GIM4 0001, a genome-scale metabolic model of Streptomyces vietnamensis GIM4 0001: 10 reactions and 11 genes.
The model file names no subsystems; reactions are grouped by the subsystem or pathway that their identifiers have in BiGG, VMH, KEGG or MetaCyc, so a group may be only a fragment of its pathway.

1. Glucose 6-phosphate dehydrogenase, EC 1.1.1.49
   D-Glucose 6-phosphate + NADP+ ⇌ 6-phospho-D-glucono-1,5-lactone + H+ + NADPH  (cytosol)
   Genes: WP_041128650.1

2. 6-phosphogluconolactonase, EC 3.1.1.31
   6-phospho-D-glucono-1,5-lactone + H2O → 6-Phospho-D-gluconate + H+  (cytosol)
   Genes: WP_041128652.1 or WP_052498978.1

3. 6-phosphogluconate dehydratase, EC 4.2.1.12
   6-Phospho-D-gluconate → 2-Dehydro-3-deoxy-D-gluconate 6-phosphate + H2O  (cytosol)
   Genes: WP_041127810.1

4. 2-dehydro-3-deoxy-phosphogluconate aldolase, EC 4.1.2.55
   2-Dehydro-3-deoxy-D-gluconate 6-phosphate → Glyceraldehyde 3-phosphate + Pyruvate  (cytosol)
   Genes: WP_041133783.1

5. Transaldolase, EC 2.2.1.2
   Glyceraldehyde 3-phosphate + Sedoheptulose 7-phosphate ⇌ D-Erythrose 4-phosphate + D-Fructose 6-phosphate  (cytosol)
   Genes: WP_041128649.1

6. Transketolase, EC 2.2.1.1
   D-Erythrose 4-phosphate + D-Xylulose 5-phosphate ⇌ D-Fructose 6-phosphate + Glyceraldehyde 3-phosphate  (cytosol)
   Genes: WP_041128648.1 or WP_041132299.1

7. Transketolase, EC 2.2.1.1
   Alpha-D-Ribose 5-phosphate + D-Xylulose 5-phosphate ⇌ Glyceraldehyde 3-phosphate + Sedoheptulose 7-phosphate  (cytosol)
   Genes: WP_041128648.1 or WP_041132299.1

8. Phosphogluconate dehydrogenase, EC 1.1.1.44
   6-Phospho-D-gluconate + NADP+ → CO2 + NADPH + D-Ribulose 5-phosphate  (cytosol)
   Genes: WP_041130168.1

9. Ribulose 5-phosphate 3-epimerase, EC 5.1.3.1
   D-Ribulose 5-phosphate ⇌ D-Xylulose 5-phosphate  (cytosol)
   Genes: WP_041128223.1

10. Ribose-5-phosphate isomerase, EC 5.3.1.6
   Alpha-D-Ribose 5-phosphate ⇌ D-Ribulose 5-phosphate  (cytosol)
   Genes: WP_041129238.1

Subsystem: Pentose phosphate pathway